Phytic acid biosynthesis (lipid-independent)

Organism: Oryza nivara
Source: Plant Reactome R-ONI-1119434; GO: obsolete myo-inositol hexakisphosphate biosynthetic process, lipid-independent (GO:0033548)

Inferred computationally, by protein orthology, from the curated rice pathway; names of forms and residue numbers follow that pathway's proteins.

Part of: Phytic acid biosynthesis

Steps in order:

(1) Conversion of InsP3 into InsP4
Reaction: I(3,4,6)P3 + ATP => I(3,4,5,6)P4 + ADP
Location: cytosol
Catalysed by: ITPK, inositol-1,3,4-trisphosphate 5-kinase activity (EC 2.7.1.159)
Where:
  I(3,4,6)P3 = 1D-myo-inositol 3,4,6-trisphosphate
  I(3,4,5,6)P4 = 1D-myo-inositol 3,4,5,6-tetrakisphosphate(8-)
  ITPK = any of ONIVA10G00420, ONIVA02G39200, ONIVA03G34120, ONIVA08G14210, ONIVA10G22110, ONIVA09G17680
Next: step 2

(2) Conversion of InsP4 into InsP5
Reaction: I(3,4,5,6)P4 + ATP => I(1,3,4,5,6)P5 + ADP
Location: cytosol
Catalysed by: ITPK, inositol-3,4,5,6-tetrakisphosphate 1-kinase activity (EC 2.7.1.134)
Where:
  I(1,3,4,5,6)P5 = myo-inositol 1,3,4,5,6-pentakisphosphate(10-)
Next: step 3

(3) Conversion of InsP5 to phytate
Reaction: I(1,3,4,5,6)P5 + ATP => IP6 + ADP
Location: cytosol
Catalysed by: ONIVA02G20630, inositol-1,2,3,4,6-pentakisphosphate 5-kinase activity (EC 2.7.1.140)
Where:
  IP6 = myo-inositol hexakisphosphate(12-)

(4) Conversion of Glu-6P into Inositol-3P
Reaction: Glc6P => I3P
Location: cytosol
Catalysed by: ONIVA03G06440, inositol-3-phosphate synthase activity (EC 5.5.1.4)
Where:
  Glc6P = D-glucopyranose 6-phosphate
  I3P = 1D-myo-inositol 3-phosphate
Next: step 6

(5) Conversion of Myo-Inositol into Inositol-3P
Reaction: Ins + ATP => I3P + ADP
Location: cytosol
Catalysed by: ONIVA07G15570, inositol 3-kinase activity (EC 2.7.1.64)
Where:
  Ins = myo-inositol
Next: step 6

(6) Conversion of Inositol-3P into InsP2
Reaction: I3P + ATP => I(3,4)P2 + ADP
Location: cytosol
Catalysed by: ONIVA02G40270, obsolete 2-phosphoglycerate kinase activity (EC 2.7.2)
Where:
  I(3,4)P2 = 1D-myo-inositol 3,4-bisphosphate

Participating genes (10): ONIVA02G20630, ONIVA02G39200, ONIVA02G40270, ONIVA03G06440, ONIVA03G34120, ONIVA07G15570, ONIVA08G14210, ONIVA09G17680, ONIVA10G00420, ONIVA10G22110